EMBL GEMs Paenibacillus antarcticus CECT 5836: Cofactor and Prosthetic Group Biosynthesis
Organism: Paenibacillus antarcticus CECT 5836
113 reactions and 109 genes.
The model file names no subsystems; reactions are grouped by the subsystem or pathway that their identifiers have in BiGG, VMH, KEGG or MetaCyc, so a group may be only a fragment of its pathway.

- Apoprotein + CoA -> Acyl carrier protein + H+ + Adenosine 3',5'-bisphosphate in the cytosol. Acyl-carrier protein synthase (EC 2.7.8.7), encoded by WP_068650170.1.
- Chorismate + L-Glutamine -> 4-amino-4-deoxychorismate + L-Glutamate in the cytosol. 4-amino-4-deoxychorismate synthase (EC 2.6.1.85), encoded by WP_068651643.1 and WP_068651645.1.
- 4-amino-4-deoxychorismate -> 4-Aminobenzoate + H+ + Pyruvate in the cytosol. 4-aminobenzoate synthase (EC 4.1.3.38), encoded by WP_068651647.1 or WP_068652974.1.
- 4-Aminobenzoate + 6-hydroxymethyl-dihydropterin pyrophosphate -> Dihydropteroate + Diphosphate in the cytosol. Dihydropteroate synthase (EC 2.5.1.15), encoded by WP_068651649.1.
- ATP + Dihydropteroate + L-Glutamate -> ADP + 7,8-Dihydrofolate + H+ + Phosphate in the cytosol. Dihydrofolate synthase (EC 6.3.2.17), encoded by WP_068645738.1.
- 7,8-Dihydrofolate + H+ + NADPH <-> NADP+ + 5,6,7,8-Tetrahydrofolate in the cytosol. Dihydrofolate reductase (EC 1.5.1.3), encoded by WP_068652823.1 or WP_068653035.1.
- Glyceraldehyde 3-phosphate + H+ + Pyruvate -> CO2 + 1-deoxy-D-xylulose 5-phosphate in the cytosol. 1-deoxy-D-xylulose 5-phosphate synthase (EC 2.2.1.7), encoded by WP_068649173.1.
- 1-deoxy-D-xylulose 5-phosphate + H+ + NADPH -> 2-C-methyl-D-erythritol 4-phosphate + NADP+ in the cytosol. 1-deoxy-D-xylulose reductoisomerase (EC 1.1.1.267), encoded by WP_068650603.1.
- 2-C-methyl-D-erythritol 4-phosphate + CTP + H+ -> 4-(cytidine 5'-diphospho)-2-C-methyl-D-erythritol + Diphosphate in the cytosol. 2-C-methyl-D-erythritol 4-phosphate cytidylyltransferase (EC 2.7.7.60), encoded by WP_068650955.1.
- 4-(cytidine 5'-diphospho)-2-C-methyl-D-erythritol + ATP -> 2-phospho-4-(cytidine 5'-diphospho)-2-C-methyl-D-erythritol + ADP + H+ in the cytosol. 4-(cytidine 5'-diphospho)-2-C-methyl-D-erythritol kinase (EC 2.7.1.148), encoded by WP_068651597.1.
- 2-phospho-4-(cytidine 5'-diphospho)-2-C-methyl-D-erythritol -> 2-C-methyl-D-erythritol 2,4-cyclodiphosphate + CMP in the cytosol. 2-C-methyl-D-erythritol 2,4-cyclodiphosphate synthase (EC 4.6.1.12), encoded by WP_068650954.1.
- 2-C-methyl-D-erythritol 2,4-cyclodiphosphate + NADH -> 1-hydroxy-2-methyl-2-(E)-butenyl 4-diphosphate + H2O + NAD+ in the cytosol. 2C-methyl-D-erythritol 2,4 cyclodiphosphate dehydratase, encoded by WP_068645751.1.
- H+ + 1-hydroxy-2-methyl-2-(E)-butenyl 4-diphosphate + NADH -> Dimethylallyl diphosphate + H2O + NAD+ in the cytosol. 1-hydroxy-2-methyl-2-(E)-butenyl 4-diphosphate reductase (dmpp) (EC 1.17.1.2), encoded by WP_068598467.1 or WP_068645862.1.
- Dimethylallyl diphosphate + Isopentenyl diphosphate -> Geranyl diphosphate + Diphosphate in the cytosol. Dimethylallyltranstransferase (EC 2.5.1.1), encoded by WP_068649175.1 or WP_068653228.1.
- Geranyl diphosphate + Isopentenyl diphosphate -> Farnesyl diphosphate + Diphosphate in the cytosol. Geranyltranstransferase (EC 2.5.1.10), encoded by WP_068647455.1 or WP_068649175.1 or WP_068653228.1.
- Farnesyl diphosphate + H2O + Protoheme -> Heme O + Diphosphate in the cytosol. Heme O synthase (EC 2.5.1.-), encoded by WP_068646256.1.
- Farnesyl diphosphate + 5 Isopentenyl diphosphate -> All-trans-Octaprenyl diphosphate + 5 Diphosphate in the cytosol. Octaprenyl pyrophosphate synthase (EC 2.5.1.90), no gene assigned.
- 1,4-Dihydroxy-2-naphthoate + All-trans-Octaprenyl diphosphate -> 2-Demethylmenaquinone 8 + CO2 + H+ + Diphosphate in the cytosol. 1,4-dihydroxy-2-naphthoate octaprenyltransferase, encoded by WP_068647095.1.
- 2-Demethylmenaquinone 8 + S-Adenosyl-L-methionine -> S-Adenosyl-L-homocysteine + H+ + Menaquinone 8 in the cytosol. S-adenosylmethione:2-demethylmenaquinone methyltransferase, encoded by WP_068648368.1.
- 1,4-Dihydroxy-2-naphthoate + H+ + All-trans-Octaprenyl diphosphate -> 2-Demethylmenaquinol 8 + CO2 + Diphosphate in the cytosol. 1,4-dihydroxy-2-naphthoate octaprenyltransferase (EC 2.5.1.74), encoded by WP_068646369.1 or (WP_068648941.1 and WP_068648943.1).
- 2-Demethylmenaquinol 8 + S-Adenosyl-L-methionine -> S-Adenosyl-L-homocysteine + H+ + Menaquinol 8 in the cytosol. S-adenosylmethione:2-demthylmenaquinole methyltransferase (menaquinone 8) (EC 2.1.1.163), encoded by WP_068648368.1.
- Isopentenyl diphosphate <-> Dimethylallyl diphosphate in the cytosol. Isopentenyl-diphosphate D-isomerase (EC 5.3.3.2), encoded by WP_068647295.1 or WP_084403067.1.
- H+ + 1-hydroxy-2-methyl-2-(E)-butenyl 4-diphosphate + NADH -> H2O + Isopentenyl diphosphate + NAD+ in the cytosol. 1-hydroxy-2-methyl-2-(E)-butenyl 4-diphosphate reductase (ipdp) (EC 1.17.1.2), encoded by WP_068598467.1 or WP_068645862.1.
- ATP + L-Cysteine + 1-deoxy-D-xylulose 5-phosphate + L-Tyrosine -> 4-Methyl-5-(2-phosphoethyl)-thiazole + L-Alanine + AMP + CO2 + H+ + H2O + Diphosphate + 4-Hydroxy-benzyl alcohol in the cytosol. Thiazole phosphate synthesis, encoded by WP_068651952.1 and WP_068652939.1.
- 2-Methyl-4-amino-5-hydroxymethylpyrimidine diphosphate + 4-Methyl-5-(2-phosphoethyl)-thiazole + H+ -> Diphosphate + Thiamin monophosphate in the cytosol. Thiamine-phosphate diphosphorylase (EC 2.5.1.3), encoded by WP_068650966.1.
- ATP + Thiamin monophosphate -> ADP + Thiamine diphosphate in the cytosol. Thiamine-phosphate kinase (EC 2.7.4.16), no gene assigned.
- ATP + Dehydroglycine + 1-deoxy-D-xylulose 5-phosphate + H+ + IscS with bound sulfur + NADPH -> 4-Methyl-5-(2-phosphoethyl)-thiazole + AMP + CO2 + 2 H2O + IscS sulfur acceptor protein + NADP+ + Diphosphate in the cytosol. Thiazole phosphate synthesis, encoded by WP_068648429.1 and WP_068648433.1 and WP_068652832.1 and WP_068652944.1.
- L-Cysteine + IscS sulfur acceptor protein -> L-Alanine + IscS with bound sulfur in the cytosol. ISC Cysteine desulfuration, encoded by WP_068652944.1.
- [2Fe-1S] desulfurated iron-sulfur cluster + IscS with bound sulfur + IscU scaffold protein -> 4 H+ + IscS sulfur acceptor protein + IscU with bound [2Fe-2S] cluster in the cytosol. ISC [2Fe-2S] regeneration, encoded by (WP_068527273.1 and WP_068652944.1) or (WP_068651007.1 and WP_068652944.1).
- FADH2 + 2 Fe2+ + 2 IscS with bound sulfur + IscU with bound [2Fe-2S] cluster -> FAD + 6 H+ + 2 IscS sulfur acceptor protein + IscU with two bound [2Fe-2S] clusters in the cytosol. ISC [2Fe-2S] Synthesis II, encoded by WP_068527273.1 and WP_068652944.1.
- FADH2 + 2 H+ + IscU with two bound [2Fe-2S] clusters -> FAD + IscU with bound [4Fe-4S] cluster in the cytosol. ISC [4Fe-4S] Reduction, encoded by WP_068651007.1 or (WP_068527273.1 and WP_068652944.1).
- 4 H+ + IscU with bound [4Fe-4S] cluster -> [4Fe-4S] iron-sulfur cluster + IscU scaffold protein in the cytosol. ISC [4Fe-4S] Transfer, encoded by (WP_068527273.1 and WP_068652944.1) or (WP_068583128.1 and WP_068651007.1).
- 2 [4Fe-4S] iron-sulfur cluster + 2 H+ + Hydrogen peroxide -> 2 [3Fe-4S] damaged iron-sulfur cluster + 2 Fe3+ + 2 H2O in the cytosol. Iron-sulfur cluster damage (peroxide, spontaneous), spontaneous (no gene).
- [3Fe-4S] damaged iron-sulfur cluster + Fe2+ -> [4Fe-4S] iron-sulfur cluster in the cytosol. Iron-sulfur cluster repair, encoded by WP_068649278.1.
- [4Fe-4S] iron-sulfur cluster + 2 S-Adenosyl-L-methionine + H+ + NAD+ + Octanoate (protein bound) -> [2Fe-2S] iron-sulfur cluster + 2 5'-Deoxyadenosine + 2 Fe2+ + Lipoate (protein bound) + 2 L-Methionine + NADH in the cytosol. Lipoate synthase, encoded by WP_068646279.1.
- [2Fe-2S] iron-sulfur cluster + S-Adenosyl-L-methionine + Dethiobiotin -> [2Fe-1S] desulfurated iron-sulfur cluster + Biotin + 5'-Deoxyadenosine + H+ + L-Methionine in the cytosol. Biotin synthase, no gene assigned.
- Dethiobiotin + 2 Sulfur <-> Biotin + Hydrogen sulfide in the cytosol. Biotin synthase (EC 2.8.1.6), no gene assigned.
- 5'-Deoxyadenosine + H2O -> 5'-deoxyribose + Adenine in the cytosol. 5'-deoxyadenosine nuclosidase, no gene assigned.
- Fe2+ + Protoporphyrin -> 2 H+ + Protoheme in the cytosol. Ferrochelatase (EC 4.99.1.1), encoded by WP_068651265.1.
- Fe2+ + Sirohydrochlorin -> 3 H+ + Siroheme in the cytosol. Sirohydrochlorin ferrochelatase (EC 4.99.1.4), encoded by WP_084402736.1.
- 4 H+ + IscU with bound [2Fe-2S] cluster -> [2Fe-2S] iron-sulfur cluster + IscU scaffold protein in the cytosol. ISC [2Fe-2S] Transfer, encoded by (WP_068527273.1 and WP_068652944.1) or (WP_068583128.1 and WP_068651007.1).
- IscS with bound sulfur + MoaD Protein with bound AMP + NADH -> AMP + IscS sulfur acceptor protein + MoaD Protein with thiocarboxylate + NAD+ in the cytosol. MoaD sulfuration (nadh, assumed), no gene assigned.
- Cyclic pyranopterin monophosphate + Cu2+ + 2 MoaD Protein with thiocarboxylate -> 5 H+ + 2 MoaD Protein with carboxylate + Molybdopterin in the cytosol. Molybdopterin synthase, no gene assigned.
- ATP + H+ + MoaD Protein with carboxylate -> MoaD Protein with bound AMP + Diphosphate in the cytosol. Molybdopterin synthase sulfurylase, encoded by WP_068652939.1.
- ATP + H+ + Molybdopterin -> Adenylated molybdopterin + Diphosphate in the cytosol. Molybdopterin adenylyltransferase (EC 2.7.7.75), encoded by WP_068582158.1.
- Molybdenum cofactor + Adenylated molybdopterin -> AMP + Bis-molybdenum cofactor + Cu2+ in the cytosol. Bis-molybdenum cofactor synthase, encoded by WP_068652725.1.
- Bis-molybdenum cofactor + GTP + H+ -> Bis-molybdopterin mono-guanine dinucleotide + Diphosphate in the cytosol. Bis-molybdopterin guanine dinucleotide synthase (single GDP), encoded by WP_068647523.1 or WP_068647525.1.
- Bis-molybdopterin mono-guanine dinucleotide + GTP + H+ -> Bis-molybdopterin guanine dinucleotide + Diphosphate in the cytosol. Bis-molybdopterin guanine dinucleotide synthase, encoded by WP_068647523.1 or WP_068647525.1.
- 2 H+ + Molybdate + Adenylated molybdopterin -> AMP + Cu2+ + H2O + Molybdenum cofactor in the cytosol. Molybdenum cofactor synthase, encoded by WP_068652725.1.
- ATP + L-Glutamate + TRNA (Glu) -> AMP + L-Glutamyl-tRNA(Glu) + Diphosphate in the cytosol. Glutamyl-tRNA synthetase (EC 6.1.1.24), encoded by WP_068650953.1.
- L-Glutamyl-tRNA(Glu) + H+ + NADPH -> L-Glutamate 1-semialdehyde + NADP+ + TRNA (Glu) in the cytosol. Glutamyl-tRNA reductase (EC 1.2.1.70), encoded by WP_068645745.1.
- L-Glutamate 1-semialdehyde <-> 5-Amino-4-oxopentanoate in the cytosol. Glutamate-1-semialdehyde aminotransferase (EC 5.4.3.8), encoded by WP_068646317.1 or WP_068652311.1.
- 2 5-Amino-4-oxopentanoate -> H+ + 2 H2O + Porphobilinogen in the cytosol. Porphobilinogen synthase (EC 4.2.1.24), encoded by WP_068645742.1.
- H2O + 4 Porphobilinogen -> Hydroxymethylbilane + 4 Ammonium in the cytosol. Hydroxymethylbilane synthase (EC 4.3.1.8), encoded by WP_068645743.1.
- Hydroxymethylbilane -> H2O + Uroporphyrinogen III in the cytosol. Uroporphyrinogen-III synthase (EC 4.2.1.75), encoded by WP_068646319.1 or WP_068647230.1.
- 2 S-Adenosyl-L-methionine + Uroporphyrinogen III -> 2 S-Adenosyl-L-homocysteine + Dihydrosirohydrochlorin + H+ in the cytosol. Uroporphyrinogen methyltransferase (EC 2.1.1.107), encoded by WP_068646319.1.
- Dihydrosirohydrochlorin + NAD+ -> H+ + NADH + Sirohydrochlorin in the cytosol. Sirohydrochlorin dehydrogenase (NAD) (EC 1.3.1.76), encoded by WP_084402736.1.
- 4 H+ + Uroporphyrinogen III -> 4 CO2 + Coproporphyrinogen III in the cytosol. Uroporphyrinogen decarboxylase (uroporphyrinogen III) (EC 4.1.1.37), encoded by WP_068651263.1.
- Coproporphyrinogen III + 2 H+ + O2 -> 2 CO2 + 2 H2O + Protoporphyrinogen IX in the cytosol. Coproporphyrinogen oxidase (O2 required) (EC 1.3.3.3), encoded by WP_068651848.1.
- 1.5 O2 + Protoporphyrinogen IX -> 3 H2O + Protoporphyrin in the cytosol. Protoporphyrinogen oxidase (aerobic) (EC 1.3.3.4), encoded by WP_068647458.1 or WP_068653147.1.
- 5-amino-1-(5-phospho-D-ribosyl)imidazole + H2O + NAD+ -> 4-Amino-2-methyl-5-phosphomethylpyrimidine + 2 Formate + 3 H+ + NADH in the cytosol. 4-amino-2-methyl-5-phosphomethylpyrimidine synthetase, encoded by WP_068650341.1.
- 4-Amino-2-methyl-5-phosphomethylpyrimidine + ATP -> 2-Methyl-4-amino-5-hydroxymethylpyrimidine diphosphate + ADP in the cytosol. Phosphomethylpyrimidine kinase (EC 2.7.4.7), encoded by WP_068648511.1 or WP_068650967.1.
- 2-Methyl-4-amino-5-hydroxymethylpyrimidine diphosphate + H2O -> 4-Amino-2-methyl-5-phosphomethylpyrimidine + H+ + Phosphate in the cytosol. 2-Methyl-4-amino-5-hydroxymethylpyrimidine diphosphatase, encoded by WP_068645980.1 or WP_068646665.1.
- L-Aspartate + H+ -> Beta-Alanine + CO2 in the cytosol. Aspartate 1-decarboxylase (EC 4.1.1.15), encoded by WP_068648866.1.
- Beta-Alanine + ATP + (R)-Pantoate -> AMP + H+ + (R)-Pantothenate + Diphosphate in the cytosol. Pantothenate synthase (EC 6.3.2.1), encoded by WP_068648868.1.
- ATP + (R)-Pantothenate -> D-4'-Phosphopantothenate + ADP + H+ in the cytosol. Pantothenate kinase (EC 2.7.1.33), encoded by WP_068650788.1 or WP_068651637.1.
- L-Aspartate + O2 -> H+ + Hydrogen peroxide + Iminoaspartate in the cytosol. L-aspartate oxidase (EC 1.4.3.16), no gene assigned.
- Dihydroxyacetone phosphate + Iminoaspartate -> 2 H2O + Phosphate + Quinolinate in the cytosol. Quinolinate synthase (EC 2.5.1.72), encoded by WP_068592297.1.
- 2 H+ + 5-Phospho-alpha-D-ribose 1-diphosphate + Quinolinate -> CO2 + Nicotinate D-ribonucleotide + Diphosphate in the cytosol. Nicotinate-nucleotide diphosphorylase (carboxylating) (EC 2.4.2.19), encoded by WP_068651634.1.
- GTP + H2O -> Cyclic pyranopterin monophosphate + Diphosphate in the cytosol. Cyclic pyranopterin monophosphate synthase (EC 4.1.99.18), no gene assigned.
- D-Ribulose 5-phosphate -> 3,4-dihydroxy-2-butanone 4-phosphate + Formate + H+ in the cytosol. 3,4-Dihydroxy-2-butanone-4-phosphate synthase (EC 4.1.99.12), encoded by WP_068649022.1.
- 4-(1-D-Ribitylamino)-5-aminouracil + 3,4-dihydroxy-2-butanone 4-phosphate -> 6,7-Dimethyl-8-(1-D-ribityl)lumazine + 2 H2O + Phosphate in the cytosol. Riboflavin synthase (EC 2.5.1.78), encoded by WP_068649088.1 or (WP_068649088.1 and WP_068649090.1).
- 2 6,7-Dimethyl-8-(1-D-ribityl)lumazine -> 4-(1-D-Ribitylamino)-5-aminouracil + Riboflavin in the cytosol. Riboflavin synthase (EC 2.5.1.9), encoded by WP_068649088.1 or WP_068649090.1 or (WP_068649088.1 and WP_068649090.1).
- ATP + Riboflavin -> ADP + FMN + H+ in the cytosol. Riboflavin kinase (EC 2.7.1.26), encoded by WP_068650593.1 or WP_068652196.1.
- ATP + FMN + H+ -> FAD + Diphosphate in the cytosol. FMN adenylyltransferase (EC 2.7.7.2), encoded by WP_068650593.1 or WP_068652196.1.
- FMN + H+ + NADH -> Reduced FMN + NAD+ in the cytosol. FMN reductase (EC 1.5.1.42), encoded by WP_068581624.1 or WP_068647499.1.
- FMN + H+ + NADPH -> Reduced FMN + NADP+ in the cytosol. FMN reductase (EC 1.5.1.39), encoded by WP_068581624.1 or WP_068649904.1.
- Oxidized glutathione + H+ + NADPH <-> 2 Reduced glutathione + NADP+ in the cytosol. Glutathione oxidoreductase (EC 1.8.1.7), encoded by WP_068650009.1.
- Formaldehyde + Reduced glutathione <-> Hydroxymethylglutathione in the cytosol. Formaldehyde glutathione ligase (spontaneous) (EC 4.4.1.22), spontaneous (no gene).
- Hydroxymethylglutathione + NAD+ <-> S-Formylglutathione + H+ + NADH in the cytosol. Formaldehyde dehydrogenase (EC 1.1.1, 1.1.1.284), no gene assigned.
- S-Formylglutathione + H2O -> Formate + Reduced glutathione + H+ in the cytosol. S-Formylglutathione hydralase (EC 3.1.2.12), encoded by WP_068650150.1 or WP_068651177.1.
- GTP + H2O -> 2-Amino-4-hydroxy-6-(erythro-1,2,3-trihydroxypropyl)dihydropteridine triphosphate + Formate + H+ in the cytosol. GTP cyclohydrolase I (EC 3.5.4.16), encoded by WP_068645834.1 or WP_068650182.1.
- 2-Amino-4-hydroxy-6-(erythro-1,2,3-trihydroxypropyl)dihydropteridine triphosphate + H2O -> Dihydroneopterin monophosphate + H+ + Diphosphate in the cytosol. Dihydroneopterin triphosphate pyrophosphatase (EC 3.6.1.67), encoded by WP_068645942.1 or WP_068646728.1 or WP_068647016.1.
- Dihydroneopterin monophosphate + H2O -> Dihydroneopterin + Phosphate in the cytosol. Dihydroneopterin monophosphate dephosphorylase (EC 3.6.1.-), encoded by WP_068645942.1 or WP_068647016.1.
- Dihydroneopterin <-> 6-hydroxymethyl dihydropterin + Glycolaldehyde in the cytosol. Dihydroneopterin aldolase reversible (EC 4.1.2.25), encoded by WP_068650015.1.
- 6-hydroxymethyl dihydropterin + ATP -> 6-hydroxymethyl-dihydropterin pyrophosphate + AMP + H+ in the cytosol. 6-hydroxymethyl-dihydropterin pyrophosphokinase (EC 2.7.6.3), no gene assigned.
- GTP + 3 H2O -> 2,5-Diamino-6-(ribosylamino)-4-(3H)-pyrimidinone 5'-phosphate + Formate + 2 H+ + Diphosphate in the cytosol. GTP cyclohydrolase II (25drapp) (EC 3.5.4.25), no gene assigned.
- 2,5-Diamino-6-(ribosylamino)-4-(3H)-pyrimidinone 5'-phosphate + H+ + H2O -> 5-Amino-6-(5'-phosphoribosylamino)uracil + Ammonium in the cytosol. Diaminohydroxyphosphoribosylaminopryrimidine deaminase (25drapp) (EC 3.5.4.26), encoded by WP_068649092.1.
- 5-Amino-6-(5'-phosphoribosylamino)uracil + H+ + NADPH -> 5-Amino-6-(5'-phosphoribitylamino)uracil + NADP+ in the cytosol. 5-amino-6-(5-phosphoribosylamino)uracil reductase (EC 1.1.1.193), encoded by WP_068649092.1.
- 5-Amino-6-(5'-phosphoribitylamino)uracil + H2O -> 4-(1-D-Ribitylamino)-5-aminouracil + Phosphate in the cytosol. Pyrimidine phosphatase (EC 3.1.3.-), no gene assigned.
- ATP + GTP -> AMP + Guanosine 3'-diphosphate 5'-triphosphate + H+ in the cytosol. GTP diphosphokinase (EC 2.7.6.5), encoded by WP_068651405.1 or WP_068652933.1.
- Guanosine 3'-diphosphate 5'-triphosphate + H2O -> GTP + Diphosphate in the cytosol. Guanosine 3'-diphosphate 5'-triphosphate 3'-diphosphatase (EC 3.1.7.2), no gene assigned.
- 4-Amino-5-hydroxymethyl-2-methylpyrimidine + ATP -> 4-Amino-2-methyl-5-phosphomethylpyrimidine + ADP + H+ in the cytosol. Hydroxymethylpyrimidine kinase (ATP) (EC 2.7.1.49), encoded by WP_068648511.1 or WP_068650967.1.
- H+ + Octanoyl-ACP (n-C8:0ACP) -> Acyl carrier protein + Octanoate (protein bound) in the cytosol. Lipoyl(octanoyl) transferase, encoded by WP_068649121.1.
- 3-Methyl-2-oxobutanoate + H2O + 5,10-Methylenetetrahydrofolate -> 2-Dehydropantoate + 5,6,7,8-Tetrahydrofolate in the cytosol. 3-methyl-2-oxobutanoate hydroxymethyltransferase (EC 2.1.2.11), encoded by WP_068648870.1.
- 2-Dehydropantoate + H+ + NADPH -> NADP+ + (R)-Pantoate in the cytosol. 2-dehydropantoate 2-reductase (EC 1.1.1.169), encoded by WP_068645925.1 or WP_068651979.1.
- H2O + NAD+ -> AMP + 2 H+ + NMN in the cytosol. NAD diphosphatase (EC 3.6.1.9), encoded by WP_068652475.1.
- ATP + H+ + NMN -> NAD+ + Diphosphate in the cytosol. Nicotinamide-nucleotide adenylyltransferase (EC 2.7.7.18), encoded by WP_068651821.1.
- ATP + NAD+ -> ADP + H+ + NADP+ in the cytosol. NAD kinase (EC 2.7.1.23), encoded by WP_068646395.1.
- ATP + Deamino-NAD+ + Ammonium -> AMP + H+ + NAD+ + Diphosphate in the cytosol. NAD synthase (nh3) (EC 6.3.1.5), encoded by WP_068650168.1 or WP_068652998.1.
- H2O + Nicotinamide -> Nicotinate + Ammonium in the cytosol. Nicotinamidase (EC 3.5.1.19), encoded by WP_068648228.1 or WP_068650564.1.
- ATP + H+ + Octanoate (n-C8:0) -> AMP + Octanoate (protein bound) + Diphosphate in the cytosol. Octanoate non-lipoylated apo domain ligase, encoded by WP_068645970.1.
- N-((R)-4-Phosphopantothenoyl)-L-cysteine + H+ -> CO2 + Pantetheine 4'-phosphate in the cytosol. Phosphopantothenoylcysteine decarboxylase (EC 4.1.1.36), encoded by WP_068649329.1.
- ATP + H+ + Pantetheine 4'-phosphate -> Dephospho-CoA + Diphosphate in the cytosol. Pantetheine-phosphate adenylyltransferase (EC 2.7.7.3), encoded by WP_068650675.1.
- ATP + Dephospho-CoA -> ADP + CoA + H+ in the cytosol. Dephospho-CoA kinase (EC 2.7.1.24), encoded by WP_068648277.1 or WP_068651057.1.
- ATP + N Ribosylnicotinamide C11H15N2O5 -> ADP + H+ + NMN in the cytosol. Ribosylnicotinamide kinase (EC 2.7.1.22), encoded by WP_068652687.1.
- S-Adenosyl-L-methionine + NADPH + L-Tyrosine -> P-Cresol + 5'-Deoxyadenosine + Dehydroglycine + H+ + L-Methionine + NADP+ in the cytosol. Tyrosine lyase (EC 4.1.99.19), encoded by WP_068648427.1.
- H2O + Pyridoxamine 5'-phosphate -> Phosphate + Pyridoxamine in the cytosol. Hypothetical enyme (EC 3.1.3.74), encoded by WP_068650907.1.
- ATP + Pyridoxamine -> ADP + H+ + Pyridoxamine 5'-phosphate in the cytosol. Pyridoxamine kinase (EC 2.7.1.35), no gene assigned.
- H2O + Pyridoxine 5'-phosphate -> Phosphate + Pyridoxine in the cytosol. Pyridoxine 5-phosphate phosphatase (EC 3.1.3.74), encoded by WP_068645980.1 or WP_068650907.1.
- ATP + Pyridoxine -> ADP + H+ + Pyridoxine 5'-phosphate in the cytosol. Pyridoxine kinase (EC 2.7.1.35), no gene assigned.
- ATP + Pyridoxal -> ADP + H+ + Pyridoxal 5'-phosphate in the cytosol. Pyridoxal kinase (EC 2.7.1.35), no gene assigned.
- H2O + Pyridoxal 5'-phosphate -> Phosphate + Pyridoxal in the cytosol. Pyridoxal 5-phosphate phosphatase (EC 3.1.3.74), encoded by WP_068645980.1 or WP_068646665.1 or WP_068650907.1 or WP_068653030.1.

Genes: WP_068645980.1, WP_068646665.1, WP_068650170.1, WP_068651647.1, WP_068652974.1, WP_068651643.1, WP_068651645.1, WP_068648368.1, WP_068650341.1, WP_068649092.1, WP_068648866.1, WP_068652725.1, WP_068647523.1, WP_068647525.1, WP_068651597.1, WP_068651848.1, WP_068649022.1, WP_068652823.1, WP_068653035.1, WP_068645738.1, WP_068647095.1, WP_068646369.1, WP_068648941.1, WP_068648943.1, WP_068650015.1, WP_068651649.1, WP_068649175.1, WP_068653228.1, WP_068598467.1, WP_068645862.1, WP_068645942.1, WP_068647016.1, WP_068646728.1, WP_068648277.1, WP_068651057.1, WP_068645925.1, WP_068651979.1, WP_068650603.1, WP_068649173.1, WP_068651265.1, WP_068649278.1, WP_068650593.1, WP_068652196.1, WP_068581624.1, WP_068647499.1, WP_068649904.1, WP_068646317.1, WP_068652311.1, WP_068645745.1, WP_068650953.1, WP_068647455.1, WP_068650009.1, WP_068645834.1, WP_068650182.1, WP_068651405.1, WP_068652933.1, WP_068646256.1, WP_068645743.1, WP_068648511.1, WP_068650967.1, WP_068650907.1, WP_068527273.1, WP_068652944.1, WP_068651007.1, WP_068583128.1, WP_068647295.1, WP_084403067.1, WP_068649121.1, WP_068646279.1, WP_068645751.1, WP_068650954.1, WP_068650955.1, WP_068648870.1, WP_068582158.1, WP_068652939.1, WP_068652475.1, WP_068646395.1, WP_068650168.1, WP_068652998.1, WP_068651821.1, WP_068648228.1, WP_068650564.1, WP_068651634.1, WP_068645970.1, WP_068648868.1, WP_068650788.1, WP_068651637.1, WP_068645742.1, WP_068649329.1, WP_068647458.1, WP_068653147.1, WP_068650675.1, WP_068653030.1, WP_068592297.1, WP_068649088.1, WP_068649090.1, WP_068652687.1, WP_068650150.1, WP_068651177.1, WP_084402736.1, WP_068651952.1, WP_068648429.1, WP_068648433.1, WP_068652832.1, WP_068650966.1, WP_068648427.1, WP_068646319.1, WP_068647230.1, WP_068651263.1